RNA processing > organelle machinery > pre-mRNA splicing > mitochondrial RNA splicing > splicing factor (ABO5)
Tarenaya hassleriana, MapMan bin assignment (PLAZA 5.0)

Identifier: 16.11.4.2.3
Parent bin: RNA processing > organelle machinery > pre-mRNA splicing > mitochondrial RNA splicing

Genes assigned to this bin (1):
- THA.LOC104810542
